A KEGG organism pathway
Organism: Halobacterium salinarum NRC-1 (Prokaryotes > Archaea > Methanobacteriota > Halobacterium)
Genes are placed on KEGG's reference pathway by orthology. The organism may not use every step.

## Reactions
* 3-Hydroxy-L-kynurenine => 3-Hydroxyanthranilate. 3-Hydroxy-L-kynurenine + H2O <=> 3-Hydroxyanthranilate + L-Alanine (R02668, EC 3.7.1.3). Catalysed by kynureninase: hakA (VNG_0915G).
* L-Tryptophan => Indole. L-Tryptophan + H2O <=> Indole + Pyruvate + Ammonia (R00673, EC 4.1.99.1). Catalysed by tryptophanase: tnaA (VNG_2373G).
* 3-Hydroxyanthranilate => Cinnavalininate. 2 3-Hydroxyanthranilate + 4 Oxygen <=> Cinnavalininate + 2 Superoxide + 2 Hydrogen peroxide + 2 H+ (R02670, EC 1.11.1.21). Catalysed by catalase-peroxidase: perA (VNG_6294G).
* Indole-3-acetaldehyde => Indole-3-acetate. Indole-3-acetaldehyde + NAD+ + H2O <=> Indole-3-acetate + NADH + H+ (R02678, EC 1.2.1.3). Catalysed by aldehyde dehydrogenase (NAD+): aldY2 (VNG_0771G), aldY1 (VNG_2513G).
* L-Formylkynurenine => Formylanthranilate. L-Formylkynurenine + H2O <=> Formylanthranilate + L-Alanine (R03936, EC 3.7.1.3). Catalysed by kynureninase: hakA.
* L-Kynurenine => Anthranilate. L-Kynurenine + H2O <=> Anthranilate + L-Alanine (R00987, EC 3.7.1.3). Catalysed by kynureninase: hakA.
* 2-Oxoadipate => Glutaryl-CoA. 2-Oxoadipate + CoA + NAD+ <=> Glutaryl-CoA + CO2 + NADH + H+ (R01933, EC 1.2.1.-). Catalysed by dihydrolipoyl dehydrogenase: lpdA (VNG_2220G).
* Glutaryl-CoA => Crotonoyl-CoA. Glutaryl-CoA + Electron-transferring flavoprotein <=> Crotonoyl-CoA + Reduced electron-transferring flavoprotein + CO2 (R02488, EC 1.3.8.6). Catalysed by glutaryl-CoA dehydrogenase: gcdH (VNG_2499G).
* Acetoacetyl-CoA => Acetyl-CoA. 2 Acetyl-CoA <=> CoA + Acetoacetyl-CoA (R00238, EC 2.3.1.16, 2.3.1.9). Catalysed by acetyl-CoA C-acetyltransferase: acaB1 (VNG_0678G), acaB2 (VNG_0931G).
* 5-Hydroxyindoleacetaldehyde => 5-Hydroxyindoleacetate. 5-Hydroxyindoleacetaldehyde + NAD+ + H2O <=> 5-Hydroxyindoleacetate + H+ + NADH (R04903, EC 1.2.1.3). Catalysed by aldehyde dehydrogenase (NAD+): aldY2, aldY1.

Name of this pathway: Tryptophan metabolism - Halobacterium salinarum NRC-1
KEGG pathway hal00380
Class: Metabolism > Amino acid metabolism
